L-methionine biosynthesis via salvage pathway in Castor canadensis

Class: Amino-acid biosynthesis. Proteins placed by automatic annotation (unreviewed entries).

Sub-pathway: S-methyl-5-thio-alpha-D-ribose 1-phosphate from S-methyl-5'-thioadenosine (phosphorylase route)
Step 1 of 1: S-methyl-5'-thioadenosine phosphorylase (EC 2.4.2.28). Genes: Mtap (A0A250YEG0)
  S-methyl-5'-thioadenosine + phosphate = 5-(methylsulfanyl)-alpha-D-ribose 1-phosphate + adenine [RHEA:11852]

Sub-pathway: L-methionine from S-methyl-5-thio-alpha-D-ribose 1-phosphate
Step 1 of 6: S-methyl-5-thioribose-1-phosphate isomerase (EC 5.3.1.23). Genes: Mri1 (A0A8B7TXE8)
  5-(methylsulfanyl)-alpha-D-ribose 1-phosphate = 5-(methylsulfanyl)-D-ribulose 1-phosphate [RHEA:19989]
Step 2 of 6: methylthioribulose 1-phosphate dehydratase (EC 4.2.1.109). Genes: Apip (A0A250YDH7)
  5-(methylsulfanyl)-D-ribulose 1-phosphate = 5-methylsulfanyl-2,3-dioxopentyl phosphate + H2O [RHEA:15549]
Step 3 of 6: acireductone synthase (EC 3.1.3.77). Genes: Enoph1 (A0A250YDX7)
  5-methylsulfanyl-2,3-dioxopentyl phosphate + H2O = 1,2-dihydroxy-5-(methylsulfanyl)pent-1-en-3-one + phosphate [RHEA:21700]
